Organism: Fonsecaea nubica. Proteins placed by automatic annotation (unreviewed entries).

Member: glycine hydroxymethyltransferase (EC 2.1.2.1). Genes: AYO20_10282 (A0A178CAJ6), AYO20_01115 (A0A178DCG7)
  (6R)-5,10-methylene-5,6,7,8-tetrahydrofolate + glycine + H2O = (6S)-5,6,7,8-tetrahydrofolate + L-serine [RHEA:15481]
Member: formate--tetrahydrofolate ligase (EC 6.3.4.3). Genes: AYO20_02025 (A0A178D9I8)
  (6S)-5,6,7,8-tetrahydrofolate + formate + ATP = (6R)-10-formyltetrahydrofolate + ADP + phosphate [RHEA:20221]
Other members. Genes: AYO20_10780 (A0A178C4M2), AYO20_02525 (A0A178DA15)

Pathway: tetrahydrofolate interconversion (one-carbon metabolism) in Fonsecaea nubica.
